EMBL GEMs Desulfovibrio salexigens DSM 2638: Sulfur metabolism
Organism: Desulfovibrio salexigens DSM 2638
4 reactions and 3 genes.
The model file names no subsystems; reactions are grouped by the subsystem or pathway that their identifiers have in BiGG, VMH, KEGG or MetaCyc, so a group may be only a fragment of its pathway.

reaction | equation | compartment | EC | gene rule | PMID
Adenosine 5'-phosphosulfate reductase; | Adenosine 5'-phosphosulfate + Reduced thioredoxin → AMP + 2 H+ + Sulfite + Oxidized thioredoxin | cytosol | 1.8.4.10 | WP_081434562.1 | -
Sulfite reductase (ferredoxin dependent) | 8 H+ + Sulfite + 3 Ferredoxin (reduced form 4:2) → 3 H2O + Hydrogen sulfide + 3 Ferredoxin (oxidized form 4:2) | cytosol | - | WP_015850789.1 and WP_015852720.1 | -
Thiosulfate Reductase | 2 Reduced glutathione + Thiosulfate ⇌ Oxidized glutathione + Hydrogen sulfide + Sulfite | cytosol | 2.8.1.3 | - | -
Sulfite reductase (NADPH2) | 5 H+ + 3 NADPH + Sulfite → 3 H2O + Hydrogen sulfide + 3 NADP+ | cytosol | 1.8.1.2 | WP_015850789.1 and WP_015852720.1 | -

Genes: WP_081434562.1, WP_015850789.1, WP_015852720.1